Organism: Camellia sinensis
Source: TeaCyc enzyme list, placed on PMN pathways by enzyme name (computationally predicted pathway/genome database)

Steps:
1. α,α-trehalose + H2O => β-D-glucopyranose + α-D-glucopyranose (EC 3.2.1.28; location: periplasm (sensu Gram-negative Bacteria), cytosol)
   enzyme: trehalase, encoded by CSS0021198, CSS0008297, CSS0029461, CSS0044761, CSS0032814
2. D-glucopyranose + ATP => D-glucopyranose 6-phosphate + ADP + H+ (EC 2.7.1.1, 2.7.1.2)
   enzyme: hexokinase, encoded by CSS0019857, CSS0023830, CSS0024178, CSS0007371, CSS0009484, CSS0009689, CSS0029926, CSS0032478, CSS0046658, CSS0035914, CSS0036046, CSS0050478, CSS0016076, CSS0017205, CSS0018523

Genes (20): CSS0021198, CSS0008297, CSS0029461, CSS0044761, CSS0032814, CSS0019857, CSS0023830, CSS0024178, CSS0007371, CSS0009484, CSS0009689, CSS0029926, CSS0032478, CSS0046658, CSS0035914, CSS0036046, CSS0050478, CSS0016076, CSS0017205, CSS0018523

Pathway name: trehalose degradation II (cytosolic)

Identifier: PWY0-1182
Pathway class: Trehalose Degradation
Linked pathways: α,α-trehalose -> trehalose biosynthesis I; β-D-glucose 6-phosphate -> glycolysis I (from glucose 6-phosphate)
Evidence in the reference record: experimental

Summary (from the reference record of this pathway):
General information: Until recently, the existence of α,α-trehalose (a disaccharide widespread among microorganisms and invertebrates and involved in stress protection, particularly with regard to desiccation, freezing, and heat stress), in vascular plants was under debate. However, trehalose has since been shown to be present in Arabidopsis [PMID 11161063, 11520870]. Trehalase, the enzyme activity that hydrolyses α,α-trehalose, is present in all organs of higher plants, with the highest activities in flowers. In Arabidopsis, trehalase activity is present in multiple tissues and it is particularly high in flowers [PMID 11161063]. In Arabidopsis, the formation of Clubroot, a disease characterized by stunted growth and by gall formation in the root system of infected plants, resulted in a strong increase in trehalase activity in the roots (including the hypocotyls) [PMID 12118885].
